One subsystem of Corynebacterium-Pseudopelargi (paromita98/RECONSTRUCTION-OF-GENOME-SCALE-METABOLIC-MODEL), a genome-scale metabolic model of Corynebacterium pseudopelargi: 7 reactions and 2 genes.

- H2O + NAD + L-Glutamate <-> H+ + NH3 + NADH + 2-Oxoglutarate in the cytosol. L-Glutamate:NAD+ oxidoreductase (deaminating) (EC 1.4.1.3), encoded by NZ_CP033898_1_875746_877068.
- 2-Oxoglutarate + beta-Alanine <-> L-Glutamate + 3-Oxopropanoate in the cytosol. beta-alanine:2-oxoglutarate aminotransferase (EC 2.6.1.120), encoded by NZ_CP033898_1_650255_651541.
- Acetate + Butyryl-CoA <-> Acetyl-CoA + Butyrate in the cytosol. Butanoyl-CoA:acetate CoA-transferase (EC 2.8.3.8), no gene assigned.
- Acetate + Acetoacetyl-CoA <-> Acetyl-CoA + Acetoacetate in the cytosol. Acetoacetyl-CoA:acetate CoA-transferase (EC 2.8.3.8), no gene assigned.
- H+ + Acetyl-CoA + 3-Hydroxy-5-oxohexanoate <-> Acetate + 3-Hydroxy-5-oxohexanoyl-CoA in the cytosol. 3-hydroxy-5-oxohexanoyl-CoA:acetate CoA-transferase (EC 2.8.3.8), no gene assigned.
- Acetate + Acyl-CoA -> H+ + Acetyl-CoA + Alkanate in the cytosol. Acyl-CoA:acetate CoA-transferase (EC 2.8.3.8), no gene assigned.
- Acetyl-CoA + Hexanoate <-> Acetate + Hexanoyl-CoA in the cytosol. Acetyl-CoA:hexanoate-CoA transferase (EC 2.8.3.8), no gene assigned.

Subsystem: 4-aminobutanoate degradation V